# Teichoic acid biosynthesis - Saccharothrix espanaensis
KEGG pathway sesp00552
Organism: Saccharothrix espanaensis (Prokaryotes > Bacteria > Actinomycetota > Saccharothrix)
Projected from a reference pathway through KEGG orthologs, so not all of it need apply to this organism.
Class: Metabolism > Glycan biosynthesis and metabolism

Reactions
  di-trans,poly-cis-Undecaprenyl diphosphate => di-trans,poly-cis-Undecaprenyl phosphate. di-trans,poly-cis-Undecaprenyl diphosphate + H2O <=> di-trans,poly-cis-Undecaprenyl phosphate + Orthophosphate (R05627, EC 3.6.1.27). Catalysed by undecaprenyl-diphosphatase: uppP (BN6_41850).
  UDP-N-acetyl-D-glucosamine + di-trans,poly-cis-Undecaprenyl phosphate => N-Acetyl-alpha-D-glucosaminyl-diphospho-ditrans,octacis-undecaprenol. UDP-N-acetyl-D-glucosamine + di-trans,poly-cis-Undecaprenyl phosphate <=> N-Acetyl-alpha-D-glucosaminyl-diphospho-ditrans,octacis-undecaprenol + UMP (R12859, EC 2.7.8.33). Catalysed by UDP-GlcNAc:undecaprenyl-phosphate/decaprenyl-phosphate GlcNAc-1-phosphate transferase: gtuS-5 (BN6_73590).
  N-Acetyl-alpha-D-glucosaminyl-diphospho-ditrans,octacis-undecaprenol + UDP-N-acetyl-D-mannosamine => N-Acetyl-beta-D-mannosaminyl-(1->4)-N-acetyl-alpha-D-glucosaminyl-diphospho-ditrans,octacis-undecaprenol. UDP-N-acetyl-D-mannosamine + N-Acetyl-alpha-D-glucosaminyl-diphospho-ditrans,octacis-undecaprenol <=> N-Acetyl-beta-D-mannosaminyl-(1->4)-N-acetyl-alpha-D-glucosaminyl-diphospho-ditrans,octacis-undecaprenol + UDP (R06129, EC 2.4.1.187). Catalysed by N-acetylglucosaminyldiphosphoundecaprenol N-acetyl-beta-D-mannosaminyltransferase: BN6_25460.
